Organism: Beta vulgaris subsp. vulgaris
Source: MapMan bin assignment (MapMan store resource 534)

P1 family (9):
bv2_033820_mryc, bv5_100470_nxem, bv4_072380_wqjo, bv6_127490_qead, bv7_163190_kgqm, bv5_100480_xcnx, bv9_215000_oxmq, bv8_198100_cgfo, bv1_010070_esky

P2 family (14):
bv1_002620_mczy, bv1_015170_oiyk, bv2_040910_gkpm, bv3_061900_zdmx, bv4_081790_rqce, bv5_120080_mwsw, bv5_127000_cxrg, bv6_128130_pfjw, bv7_174680_swst, bv7_177670_ygfs, bv8_188370_zuky, bv8_189800_fnpj, bv8_198970_zomg, bv_012030_qtir

P3 family (7):
bv1_017650_ttis, bv2_033500_xhhk, bv5_115320_kaox, bv7_168900_htsw, bv8_192430_rysg, bv8_198370_pqfr, bv9_223310_mifr

P4 family (12):
bv2_047710_fecm, bv4_084360_ewnm, bv4_084660_swcq, bv5_127060_wgsx, bv6_140880_gatu, bv6_155060_kjgn, bv7_156850_ehfm, bv7_170370_dnzr, bv_003610_xqqu, bv_004220_eoei, bv_013210_ohae, bv_027530_raik

P5 family (1):
bv2_026830_asay

MapMan bin: Solute transport > primary active transport > P-type ATPase superfamily
Identifier: 24.1.2
Parent bin: Solute transport > primary active transport
Child terms with annotated genes: Solute transport > primary active transport > P-type ATPase superfamily > P1 family (9); Solute transport > primary active transport > P-type ATPase superfamily > P2 family (14); Solute transport > primary active transport > P-type ATPase superfamily > P3 family (7); Solute transport > primary active transport > P-type ATPase superfamily > P4 family (12); Solute transport > primary active transport > P-type ATPase superfamily > P5 family (1)
